CTP biosynthesis via de novo pathway in [Clostridium] leptum DSM 753

Class: Pyrimidine metabolism. Proteins placed by automatic annotation (unreviewed entries).

Sub-pathway: UDP from UMP (UMPK route)
Step 1 of 1: UMP kinase (EC 2.7.4.22). Genes: pyrH (CH238_02685, A7VWJ4)
  UMP + ATP = UDP + ADP [RHEA:24400]

Sub-pathway: CTP from UDP
Step 2 of 2: CTP synthase (glutamine hydrolyzing) (EC 6.3.4.2). Genes: pyrG (CH238_06580, A7VQR9)
  UTP + L-glutamine + ATP + H2O = CTP + L-glutamate + ADP + phosphate + 2 H(+) [RHEA:26426]
  UTP + NH4(+) + ATP = CTP + ADP + phosphate + 2 H(+) [RHEA:16597]
  L-glutamine + H2O = L-glutamate + NH4(+) [RHEA:15889]
